# Photosynthesis > photophosphorylation > photosystem II > photosynthetic acclimation > non-photochemical quenching (NPQ) > qE/qZ-type quenching > pH-sensor protein (PsbS)

Organism: Amborella trichopoda
Source: MapMan bin assignment (PLAZA 5.0)

Genes assigned to this bin (1):
- ATR0584G037

Identifier: 1.1.1.5.3.1.1
Parent bin: Photosynthesis > photophosphorylation > photosystem II > photosynthetic acclimation > non-photochemical quenching (NPQ) > qE/qZ-type quenching
